beta-Lactam resistance - Streptomyces fungicidicus
KEGG pathway sfug01501
Organism: Streptomyces fungicidicus (Prokaryotes > Bacteria > Actinomycetota > Streptomyces)
Projected from a reference pathway through KEGG orthologs, so not all of it need apply to this organism.
Only part of this genome's gene assignments is listed here.
Class: Human Diseases > Drug resistance: antimicrobial

[Interactions and regulation (reference wiring, genes placed by orthology)]
- CNQ36_01085 [penP]/CNQ36_18065 [penP]/CNQ36_18080 [penP] inhibits beta-Lactam antibiotics.
- beta-Lactam antibiotics inhibits CNQ36_22875 [mrcA], mrdA and CNQ36_09295 [ftsI].
- beta-Lactam antibiotics activates CNQ36_20510 [blaR1].

[Genes]
- CNQ36_12530: beta-N-acetylhexosaminidase [K01207; EC 3.2.1.52]
- CNQ36_30035: sugar hydrolase [K01207; EC 3.2.1.52]
- CNQ36_20510: hypothetical protein [K02172]
- CNQ36_09295: cell division protein [K03587; EC 3.4.16.4]
- CNQ36_22875: penicillin-binding protein [K05366; EC 2.4.99.28, 3.4.16.4]
- mrdA (CNQ36_11865): penicillin-binding protein 2 [K05515; EC 3.4.16.4]
- CNQ36_01085: serine hydrolase [K17836; EC 3.5.2.6]
- CNQ36_18065: serine hydrolase [K17836; EC 3.5.2.6]
- CNQ36_18080: class A beta-lactamase [K17836; EC 3.5.2.6]
